Organism: Ananas comosus
Source: MapMan bin assignment (PLAZA 5.0)

Genes assigned to this bin (1):
- Aco016014

MapMan bin: Phytohormone action > strigolactone > perception and signal transduction > signal transducer (KUF1)
Identifier: 11.9.2.4
Parent bin: Phytohormone action > strigolactone > perception and signal transduction
